Styrene degradation - Hyphobacterium sp. CCMP332
KEGG pathway hyt00643
Organism: Hyphobacterium sp. CCMP332 (Prokaryotes > Bacteria > Alphaproteobacteria > Hyphobacterium)
The steps and any description are KEGG's general ones. This genome's genes are matched to them by orthology.
Class: Metabolism > Xenobiotics biodegradation and metabolism

Reactions
* Homogentisate => 4-Maleylacetoacetate. Homogentisate + Oxygen <=> 4-Maleylacetoacetate (R02519, EC 1.13.11.5). Catalysed by homogentisate 1,2-dioxygenase: HXX25_03555.
* 4-Maleylacetoacetate <=> 4-Fumarylacetoacetate (R03181, EC 5.2.1.2). Catalysed by maleylacetoacetate isomerase: maiA (HXX25_02565).
* 4-Fumarylacetoacetate => Fumarate + Acetoacetate. Acetoacetate + Fumarate <=> 4-Fumarylacetoacetate + H2O (R01364, EC 3.7.1.2). Catalysed by fumarylacetoacetate (FAA) hydrolase: HXX25_03575.
